MapMan bin: Lipid metabolism > sphingolipid biosynthesis > serine C-palmitoyltransferase regulator (ORM)
Species: Aegilops tauschii
Database: MapMan bin assignment (PLAZA 5.0)
Identifier: 5.4.2
Parent bin: Lipid metabolism > sphingolipid biosynthesis

Genes assigned to this bin (7):
AET2Gv20550900, AET7Gv20481800, AET3Gv20156600, AET6Gv20295300, AET1Gv20746300, AET3Gv20117900, AET2Gv20893900
